Target: SCGB2A1
Organism: Homo sapiens
Evidence: text mining, prediction, high-throughput screens or automatic expansion of pathway diagrams; not curated as such by hand
Identifier: O75556
Protein name: Mammaglobin-B

Text-mined or predicted regulation:
- NFYA (Nuclear transcription factor Y subunit alpha) regulates transcription of SCGB2A1 [PAZAR, DoRothEA confidence D; PMID 16020486]
- Transcription factors without a cited paper, each regulates transcription of SCGB2A1: CTCF, NFIA, TP53 [PAZAR, DoRothEA confidence D]; SATB1 [ReMap, DoRothEA confidence D]
- Transcription factors without a cited paper, each induces transcription of SCGB2A1: SP1 [NFIRegulomeDB, DoRothEA confidence D]